Cholesterol metabolism in Cutibacterium acnes PA 21 1 L1
Subsystem of AGORA2 Cutibacterium acnes PA 21 1 L1, a genome-scale metabolic model of Cutibacterium acnes PA 21 1 L1, version 2.01. It holds 3 reactions and 2 genes.

1. Dimethylallyltranstransferase (DMATT), EC 2.5.1.1
   Dimethylallyl diphosphate + Isopentenyl diphosphate => Geranyl diphosphate + Diphosphate  (cytosol)
   Genes: unknown gene and Cutibacterium_acnes_PA_21_1_L1__.RAST.CDS.791 and unknown genes

2. Geranyltranstransferase (GRTT), EC 2.5.1.10
   Geranyl diphosphate + Isopentenyl diphosphate => Farnesyl diphosphate + Diphosphate  (cytosol)
   Genes: Cutibacterium_acnes_PA_21_1_L1__.RAST.CDS.2044 or unknown genes and Cutibacterium_acnes_PA_21_1_L1__.RAST.CDS.791)

3. Farnesyltranstransferase (FRTT), EC 2.5.1.29
   Farnesyl diphosphate + Isopentenyl diphosphate => 2-trans,6-trans,10-trans-geranylgeranyl diphosphate(3-) + Diphosphate  (cytosol)
   Genes: Cutibacterium_acnes_PA_21_1_L1__.RAST.CDS.2044 or Cutibacterium_acnes_PA_21_1_L1__.RAST.CDS.791